Thiamine metabolism in Megasphaera paucivorans DSM 16981
Subsystem of AGORA2 Megasphaera paucivorans DSM 16981, a genome-scale metabolic model of Megasphaera paucivorans DSM 16981, version 2.01. It holds 8 reactions and 14 genes.
Reactions are grouped by the subsystem they have in other AGORA2 strains.

- 5-amino-1-(5-phospho-D-ribosyl)imidazole + H2O -> 4-Amino-5-hydroxymethyl-2-methylpyrimidine + glycolaldehyde + 0.5 O2 + phosphate in the cytoplasm. 4-amino-5-hydroxymethyl-2-methylpyrimidine synthetase, encoded by BLR11_RS02745.
- 4-Amino-5-hydroxymethyl-2-methylpyrimidine + ATP -> 4-Amino-2-methyl-5-phosphomethylpyrimidine + ADP + H+ in the cytoplasm. hydroxymethylpyrimidine kinase (ATP) (EC 2.7.1.49), encoded by BLR11_RS06435.
- 4-Amino-2-methyl-5-phosphomethylpyrimidine + ATP -> 2-Methyl-4-amino-5-hydroxymethylpyrimidine diphosphate + ADP in the cytoplasm. phosphomethylpyrimidine kinase (EC 2.7.4.7), encoded by BLR11_RS06435.
- 2-Methyl-4-amino-5-hydroxymethylpyrimidine diphosphate + 4-Methyl-5-(2-phosphoethyl)-thiazole + H+ -> Diphosphate + Thiamin monophosphate in the cytoplasm. thiamine-phosphate diphosphorylase (EC 2.5.1.3), encoded by BLR11_RS01865 or BLR11_RS06975.
- ATP + Thiamin monophosphate -> ADP + Thiamine diphosphate in the cytoplasm. thiamine-phosphate kinase (EC 2.7.4.16), encoded by BLR11_RS07750 or BLR11_RS11215.
- 5-amino-1-(5-phospho-D-ribosyl)imidazole + H2O + NAD+ -> 4-Amino-2-methyl-5-phosphomethylpyrimidine + 2 Formate + 3 H+ + NADH in the cytoplasm. 4-amino-2-methyl-5-phosphomethylpyrimidine synthetase, no gene assigned.
- 4-Methyl-5-(2-hydroxyethyl)-thiazole + ATP -> 4-Methyl-5-(2-phosphoethyl)-thiazole + ADP + H+ in the cytoplasm. hydroxyethylthiazole kinase (EC 2.7.1.50), encoded by BLR11_RS03055 or BLR11_RS02615.
- ATP + L-cysteine + 1-deoxy-D-xylulose 5-phosphate + L-tyrosine -> 4-Hydroxy-benzyl alcohol + 4-Methyl-5-(2-phosphoethyl)-thiazole + L-alanine + AMP + CO2 + H2O + H+ + Diphosphate in the cytoplasm. thiazole phosphate synthesis, encoded by unknown genes and (BLR11_RS12875 or BLR11_RS01870) and BLR11_RS01880 and (BLR11_RS09385 or BLR11_RS12370 or BLR11_RS07065) and unknown gene.